Polar auxin transport

Organism: Ipomoea triloba
Source: Plant Reactome R-ITR-8858053; GO: auxin polar transport (GO:0009926)

Inferred computationally, by protein orthology, from the curated rice pathway; names of forms and residue numbers follow that pathway's proteins.

Part of: Auxin transport; Root gravitropism

Steps (the source gives no order; links and order are inferred where one step's product is used by another):

Reaction 1: Auxin efflux transport (plasma membrane)
Inputs: IAA(-) [cytosol]
Outputs: IAA(-) [periplasmic space]
Catalyst: (PIN) Auxin efflux transporter [plasma membrane], auxin efflux transmembrane transporter activity
Where:
  IAA(-) = indole-3-acetate
  (PIN) Auxin efflux transporter = any of Homologues of OS11G0122800, itb03g28970, Homologues of PIN5c, itb03g01210
  Homologues of OS11G0122800 = any of LOC115997412, LOC115997319, LOC116017866, itb04g05620, LOC116023769, LOC115997316
  Homologues of PIN5c = any of LOC115997319, LOC115997316, LOC116023769
Leads to: step 2

Reaction 2: Auxin influx transport (plasma membrane)
Inputs: IAA(-) [periplasmic space]
Outputs: IAA(-) [cytosol]
Catalyst: Homologues of YSL15 [plasma membrane], iron-nicotianamine transmembrane transporter activity
Where:
  Homologues of YSL15 = any of itb12g17530, itb12g26840, LOC116019846, LOC116027497
Leads to: step 1

Members (12): LOC115997316, LOC115997319, LOC115997412, LOC116017866, LOC116019846, LOC116023769, LOC116027497, itb03g01210, itb03g28970, itb04g05620, itb12g17530, itb12g26840